Organism: Aureobasidium subglaciale EXF-2481. Proteins placed by automatic annotation (unreviewed entries).

Sub-pathway: dehydro-D-arabinono-1,4-lactone from D-arabinose
Step 2 of 2: D-arabinono-1,4-lactone oxidase (EC 1.1.3.37). Genes: AUEXF2481DRAFT_41343 (A0A074Y8V5)
  D-arabinono-1,4-lactone + O2 = dehydro-D-arabinono-1,4-lactone + H2O2 + H(+) [RHEA:23756]

Pathway: D-erythroascorbate biosynthesis (cofactor biosynthesis) in Aureobasidium subglaciale EXF-2481.
